A KEGG organism pathway
Organism: Faecalibacterium prausnitzii SL3/3 (Prokaryotes > Bacteria > Clostridia > Faecalibacterium)
The steps and any description are KEGG's general ones. This genome's genes are matched to them by orthology.

Reaction sequence 1:
1) L-Serine <=> O-Acetyl-L-serine. L-Serine + Acetyl-CoA <=> O-Acetyl-L-serine + CoA (R00586, EC 2.3.1.30). Catalysed by serine O-acetyltransferase: FPR_02580, FPR_16740.
2) O-Acetyl-L-serine + Hydrogen sulfide => L-Cysteine. O-Acetyl-L-serine + Hydrogen sulfide <=> L-Cysteine + Acetate (R00897, EC 2.5.1.47). Catalysed by cysteine synthase: FPR_12050.

Reaction sequence 2 (genes listed for only part of it):
1) L-Aspartate => 4-Phospho-L-aspartate. ATP + L-Aspartate <=> ADP + 4-Phospho-L-aspartate (R00480, EC 2.7.2.4). Catalysed by aspartate kinase: FPR_21080.
2) 4-Phospho-L-aspartate => L-Aspartate 4-semialdehyde. L-Aspartate 4-semialdehyde + Orthophosphate + NADP+ <=> 4-Phospho-L-aspartate + NADPH + H+ (R02291, EC 1.2.1.11). Catalysed by aspartate-semialdehyde dehydrogenase: FPR_30550.
3) L-Aspartate 4-semialdehyde <=> L-Homoserine. L-Homoserine + NAD+ <=> L-Aspartate 4-semialdehyde + NADH + H+ (R01773, EC 1.1.1.3). Catalysed by homoserine dehydrogenase: FPR_21060. Alternatively: L-Homoserine + NADP+ <=> L-Aspartate 4-semialdehyde + NADPH + H+ (R01775, EC 1.1.1.3). Catalysed by homoserine dehydrogenase: FPR_21060.
4) L-Homoserine <=> O-Succinyl-L-homoserine. Succinyl-CoA + L-Homoserine <=> CoA + O-Succinyl-L-homoserine (R01777, EC 2.3.1.46). Catalysed by homoserine O-succinyltransferase/O-acetyltransferase: FPR_06430.
5) O-Succinyl-L-homoserine => L-Cystathionine. Reaction R03260. No gene is listed for this step.
6) From the product of step 3: L-Homoserine => O-Phospho-L-homoserine. ATP + L-Homoserine <=> ADP + O-Phospho-L-homoserine (R01771, EC 2.7.1.39). Catalysed by homoserine kinase: FPR_21070.
7) O-Phospho-L-homoserine => L-Cystathionine. Reaction R13363. No gene is listed for this step.
8) L-Cystathionine => L-Homocysteine. Reaction R01286. No gene is listed for this step.
9) L-Homocysteine => L-Methionine. 5-Methyltetrahydrofolate + L-Homocysteine <=> Tetrahydrofolate + L-Methionine (R00946, EC 2.1.1.13). Catalysed by methionine synthase / methylenetetrahydrofolate reductase (NADH): FPR_04840.

Reaction sequence 3 (genes listed for only part of it):
1) L-Methionine => S-Adenosyl-L-methionine. Orthophosphate + Diphosphate + S-Adenosyl-L-methionine <=> ATP + L-Methionine + H2O (R00177, EC 2.5.1.6). Catalysed by S-adenosylmethionine synthetase: FPR_02170.
2) S-Adenosyl-L-methionine => S-Adenosyl-L-homocysteine. Reaction R10404. No gene is listed for this step.
3) S-Adenosyl-L-homocysteine => S-Ribosyl-L-homocysteine. S-Adenosyl-L-homocysteine + H2O <=> S-Ribosyl-L-homocysteine + Adenine (R00194, EC 3.2.2.9). Catalysed by adenosylhomocysteine nucleosidase: FPR_17660.
4) S-Ribosyl-L-homocysteine => L-Homocysteine. S-Ribosyl-L-homocysteine <=> (S)-4,5-Dihydroxypentane-2,3-dione + L-Homocysteine (R01291, EC 4.4.1.21). Catalysed by S-ribosylhomocysteine lyase: FPR_21730.
5) L-Homocysteine => L-Cystathionine. Reaction R10305. No gene is listed for this step.
6) L-Cystathionine <=> L-Cysteine. Reaction R01001. No gene is listed for this step.

Further reactions:
* S-Adenosylmethioninamine => 5'-Methylthioadenosine. S-Adenosylmethioninamine + Putrescine <=> 5'-Methylthioadenosine + Spermidine (R01920, EC 2.5.1.16). Catalysed by spermidine synthase: FPR_20580.
* 5'-Methylthioadenosine => 5-Methylthio-D-ribose. 5'-Methylthioadenosine + H2O <=> Adenine + 5-Methylthio-D-ribose (R01401, EC 3.2.2.9). Catalysed by adenosylhomocysteine nucleosidase: FPR_17660.
* S-Adenosyl-L-methionine => S-Adenosyl-L-homocysteine. S-Adenosyl-L-methionine + DNA cytosine <=> S-Adenosyl-L-homocysteine + 5-Methylcytosine in DNA (R04858, EC 2.1.1.37). Catalysed by DNA (cytosine-5)-methyltransferase 1: FPR_09540, FPR_13230, FPR_18930, FPR_26610.
* Methanethiol => L-Methionine. O-Acetyl-L-homoserine + Methanethiol <=> L-Methionine + Acetate (R00651, EC 2.5.1.49). Catalysed by O-acetylhomoserine (thiol)-lyase: FPR_06240, FPR_06420.
* L-Homoserine => O-Acetyl-L-homoserine. Acetyl-CoA + L-Homoserine <=> CoA + O-Acetyl-L-homoserine (R01776, EC 2.3.1.31). Catalysed by homoserine O-succinyltransferase/O-acetyltransferase: FPR_06430.
* O-Acetyl-L-homoserine => L-Homocysteine. O-Acetyl-L-homoserine + Hydrogen sulfide <=> L-Homocysteine + Acetate (R01287, EC 2.5.1.49). Catalysed by O-acetylhomoserine (thiol)-lyase: FPR_06240, FPR_06420.
* O-Acetyl-L-homoserine => L-Homocysteine. O-Acetyl-L-homoserine + Thiosulfate + Thioredoxin + H+ <=> L-Homocysteine + Sulfite + Thioredoxin disulfide + Acetate (R02026). Catalysed by O-acetylhomoserine (thiol)-lyase: FPR_06240, FPR_06420.
* 2-Oxobutanoate <=> (S)-2-Aminobutanoate. (S)-2-Aminobutanoate + 2-Oxoglutarate <=> 2-Oxobutanoate + L-Glutamate (R10991, EC 2.6.1.42). Catalysed by branched-chain amino acid aminotransferase: FPR_18430.
* 3-Sulfino-L-alanine => 3-Sulfinylpyruvate. 3-Sulfino-L-alanine + 2-Oxoglutarate <=> 3-Sulfinylpyruvate + L-Glutamate (R02619, EC 2.6.1.1). Catalysed by aspartate aminotransferase: FPR_00970.
* L-Cysteine <=> Mercaptopyruvate. L-Cysteine + 2-Oxoglutarate <=> Mercaptopyruvate + Glutamate (R00896, EC 2.6.1.1). Catalysed by aspartate aminotransferase: FPR_00970.
* L-Cysteate <=> 3-Sulfopyruvate. L-Cysteate + 2-Oxoglutarate <=> 3-Sulfopyruvate + L-Glutamate (R02433, EC 2.6.1.1). Catalysed by aspartate aminotransferase: FPR_00970.
* L-Serine => Dehydroalanine. L-Serine <=> Dehydroalanine + H2O (R00590, EC 4.3.1.17). Catalysed by L-serine dehydratase: FPR_09450.
* O-Phospho-L-serine <=> 3-Phosphonooxypyruvate. O-Phospho-L-serine + 2-Oxoglutarate <=> 3-Phosphonooxypyruvate + L-Glutamate (R04173, EC 2.6.1.52). Catalysed by phosphoserine aminotransferase: FPR_01900.
* 3-Phosphonooxypyruvate <=> 3-Phospho-D-glycerate. 3-Phospho-D-glycerate + NAD+ <=> 3-Phosphonooxypyruvate + NADH + H+ (R01513, EC 1.1.1.95). Catalysed by D-3-phosphoglycerate dehydrogenase / 2-oxoglutarate reductase: FPR_01890.
* O-Phospho-L-serine => L-Cysteine. O-Phospho-L-serine + Hydrogen sulfide <=> L-Cysteine + Orthophosphate (R07274, EC 2.5.1.47). Catalysed by cysteine synthase: FPR_12050.

The pathway described above: Cysteine and methionine metabolism - Faecalibacterium prausnitzii SL3/3
KEGG pathway fpa00270
Class: Metabolism > Amino acid metabolism

Modules complete in this genome:
* Cysteine biosynthesis, serine => cysteine (M00021)
